Protein modification > lipidation > glycophosphatidylinositol (GPI) anchor addition > GPI pre-assembly > GPI N-acetylglucosamine transferase complex
Triticum aestivum, MapMan bin assignment (PLAZA 5.0)

Identifier: 18.3.4.1.1
Parent bin: Protein modification > lipidation > glycophosphatidylinositol (GPI) anchor addition > GPI pre-assembly
Child terms with annotated genes: Protein modification > lipidation > glycophosphatidylinositol (GPI) anchor addition > GPI pre-assembly > GPI N-acetylglucosamine transferase complex > component PIG-A (6); Protein modification > lipidation > glycophosphatidylinositol (GPI) anchor addition > GPI pre-assembly > GPI N-acetylglucosamine transferase complex > component PIG-C (3); Protein modification > lipidation > glycophosphatidylinositol (GPI) anchor addition > GPI pre-assembly > GPI N-acetylglucosamine transferase complex > component PIG-H (5); Protein modification > lipidation > glycophosphatidylinositol (GPI) anchor addition > GPI pre-assembly > GPI N-acetylglucosamine transferase complex > component PIG-P (3); Protein modification > lipidation > glycophosphatidylinositol (GPI) anchor addition > GPI pre-assembly > GPI N-acetylglucosamine transferase complex > component PIG-Q (3); Protein modification > lipidation > glycophosphatidylinositol (GPI) anchor addition > GPI pre-assembly > GPI N-acetylglucosamine transferase complex > component PIG-Y (10)

Protein modification > lipidation > glycophosphatidylinositol (GPI) anchor addition > GPI pre-assembly > GPI N-acetylglucosamine transferase complex > component PIG-A (6):
LOC123071155 LOC123102953 LOC123058705 TraesCS5B03G0338600 LOC123079513 LOC123120101

Protein modification > lipidation > glycophosphatidylinositol (GPI) anchor addition > GPI pre-assembly > GPI N-acetylglucosamine transferase complex > component PIG-C (3):
- LOC123127741 (phosphatidylinositol N-acetylglucosaminyltransferase subunit C)
- LOC123144864 (phosphatidylinositol N-acetylglucosaminyltransferase subunit C)
- LOC123137504 (phosphatidylinositol N-acetylglucosaminyltransferase subunit C-like)

Protein modification > lipidation > glycophosphatidylinositol (GPI) anchor addition > GPI pre-assembly > GPI N-acetylglucosamine transferase complex > component PIG-H (5):
LOC123114156, LOC123068820, LOC123039849, LOC123180634, LOC123077320

Protein modification > lipidation > glycophosphatidylinositol (GPI) anchor addition > GPI pre-assembly > GPI N-acetylglucosamine transferase complex > component PIG-P (3):
TraesCS1B03G0654600, LOC123106149, LOC123093990

Protein modification > lipidation > glycophosphatidylinositol (GPI) anchor addition > GPI pre-assembly > GPI N-acetylglucosamine transferase complex > component PIG-Q (3):
LOC123123013 LOC123105219 LOC123113491

Protein modification > lipidation > glycophosphatidylinositol (GPI) anchor addition > GPI pre-assembly > GPI N-acetylglucosamine transferase complex > component PIG-Y (10):
- TraesCS1A03G0611100
- LOC123181821 (uncharacterized LOC123181821)
- LOC123072349 (uncharacterized LOC123072349)
- TraesCS3B03G1286200
- LOC123130313 (uncharacterized LOC123130313)
- TraesCS3D03G1036100
- LOC123072348 (uncharacterized LOC123072348)
- LOC123072346 (uncharacterized LOC123072346)
- TraesCS3D03G1037100
- TraesCS3A03G1108900
